Polyprenyl Metabolism in Corynebacterium ulceribovis DSM 45146
Subsystem of EMBL GEMs Corynebacterium ulceribovis DSM 45146, a genome-scale metabolic model of Corynebacterium ulceribovis DSM 45146. It holds 4 reactions and 1 gene.
The model file names no subsystems; reactions are grouped by the subsystem or pathway that their identifiers have in BiGG, VMH, KEGG or MetaCyc, so a group may be only a fragment of its pathway.

1. DCPDPS
   Farnesyl diphosphate + 7 Isopentenyl diphosphate => 7 Diphosphate + (E,E,E,E,E,E,E,Z,Z) Decaprenyl diphosphate  (cytosol)

2. UDPDPS2
   Isopentenyl diphosphate + (E,E,E,E,E,E,E,Z,Z) Decaprenyl diphosphate => Diphosphate + Undecaprenyl diphosphate  (cytosol)
   Genes: WP_018024501.1

3. Decaprenyl synthase, EC 2.5.1.91
   Farnesyl diphosphate + 7 Isopentenyl diphosphate => 7 Diphosphate + All trans Decaprenyl diphosphate  (cytosol)

4. Undecaprenyl-diphosphate synthase
   Isopentenyl diphosphate + All trans Decaprenyl diphosphate => Diphosphate + Undecaprenyl diphosphate  (cytosol)
   Genes: WP_018024501.1